# APBB1
Organism: Homo sapiens
Evidence: text mining, prediction, high-throughput screens or automatic expansion of pathway diagrams; not curated as such by hand
Identifier: O00213
Protein name: Amyloid beta precursor protein binding family B member 1

Text-mined or predicted regulation:
1. Transcription factors without a cited paper, each regulates transcription of APBB1: EGR1, ESR1, ETS1, HNF4A, RUNX1, TFAP2C [PAZAR, DoRothEA confidence D]
2. Phosphorylation at Ser175 by CDK5 [PhosphoNetworks]; MAPK8 [PhosphoNetworks]
3. Phosphorylation at Ser287 by CDK5 [PhosphoNetworks]; MAPK8 [PhosphoNetworks]
4. Phosphorylation at Ser347 by CDK5 [PhosphoNetworks]; MAPK8 [PhosphoNetworks]
5. Phosphorylation at Thr707 by MAPK8 [PhosphoNetworks]